DTTP biosynthesis in Erythrobacter dokdonensis DSW-74

Class: Pyrimidine metabolism. Proteins placed by automatic annotation (unreviewed entries).

Member: thymidylate synthase (EC 2.1.1.45). Genes: thyA (I603_1218, A0A1A7BKT1)
  dUMP + (6R)-5,10-methylene-5,6,7,8-tetrahydrofolate = 7,8-dihydrofolate + dTMP [RHEA:12104]
